A KEGG organism pathway
Organism: Pseudomonas izuensis (Prokaryotes > Bacteria > other Gammaproteobacteria > Pseudomonas)
Genes are placed on KEGG's reference pathway by orthology. The organism may not use every step.

Reaction sequence 1
Step 1: L-Valine <=> 3-Methyl-2-oxobutanoic acid. L-Valine + 2-Oxoglutarate <=> 3-Methyl-2-oxobutanoic acid + L-Glutamate (R01214, EC 2.6.1.42). Catalysed by branched-chain amino acid aminotransferase: LAB08_R08680, LAB08_R32680.
Step 2: 3-Methyl-2-oxobutanoic acid => 2-Dehydropantoate. 5,10-Methylenetetrahydrofolate + 3-Methyl-2-oxobutanoic acid + H2O <=> Tetrahydrofolate + 2-Dehydropantoate (R01226, EC 2.1.2.11). Catalysed by 3-methyl-2-oxobutanoate hydroxymethyltransferase: panB (LAB08_R52100).
Step 3: 2-Dehydropantoate <=> (R)-Pantoate. (R)-Pantoate + NADP+ <=> 2-Dehydropantoate + NADPH + H+ (R02472, EC 1.1.1.169). Catalysed by 2-dehydropantoate 2-reductase: LAB08_R43560, LAB08_R48670.
Step 4: New starting compound: L-Aspartate => beta-Alanine. L-Aspartate <=> beta-Alanine + CO2 (R00489, EC 4.1.1.11). Catalysed by aspartate 1-decarboxylase: LAB08_R52120.
Step 5: (R)-Pantoate + beta-Alanine => Pantothenate. ATP + (R)-Pantoate + beta-Alanine <=> AMP + Diphosphate + Pantothenate (R02473, EC 6.3.2.1). Catalysed by pantoate--beta-alanine ligase: LAB08_R25390, LAB08_R52110.

Reaction sequence 2
Step 1: Pantothenate => D-4'-Phosphopantothenate. ATP + Pantothenate <=> ADP + D-4'-Phosphopantothenate (R03018, EC 2.7.1.33). Catalysed by type III pantothenate kinase: LAB08_R54950.
Step 2: D-4'-Phosphopantothenate => (R)-4'-Phosphopantothenoyl-L-cysteine. CTP + D-4'-Phosphopantothenate + L-Cysteine <=> CMP + Diphosphate + (R)-4'-Phosphopantothenoyl-L-cysteine (R04231, EC 6.3.2.5). Catalysed by phosphopantothenoylcysteine decarboxylase / phosphopantothenate---cysteine ligase: coaBC (LAB08_R59050).
Step 3: (R)-4'-Phosphopantothenoyl-L-cysteine => Pantetheine 4'-phosphate. (R)-4'-Phosphopantothenoyl-L-cysteine <=> Pantetheine 4'-phosphate + CO2 (R03269, EC 4.1.1.36). Catalysed by phosphopantothenoylcysteine decarboxylase / phosphopantothenate---cysteine ligase: coaBC.
Step 4: Pantetheine 4'-phosphate <=> Dephospho-CoA. ATP + Pantetheine 4'-phosphate <=> Diphosphate + Dephospho-CoA (R03035, EC 2.7.7.3). Catalysed by pantetheine-phosphate adenylyltransferase: coaD (LAB08_R57380).
Step 5: Dephospho-CoA => CoA. ATP + Dephospho-CoA <=> ADP + CoA (R00130, EC 2.7.1.24). Catalysed by dephospho-CoA kinase: LAB08_R52240.

Reaction sequence 3
Step 1: Uracil <=> 5,6-Dihydrouracil. 5,6-Dihydrouracil + NAD+ <=> Uracil + NADH + H+ (R00977, EC 1.3.1.1). Catalysed by dihydropyrimidine dehydrogenase (NAD+) subunit PreT: LAB08_R32310; dihydropyrimidine dehydrogenase (NAD+) subunit PreA: preA (LAB08_R32320).
Step 2: 5,6-Dihydrouracil => 3-Ureidopropionate. 5,6-Dihydrouracil + H2O <=> 3-Ureidopropionate (R02269, EC 3.5.2.2). Catalysed by dihydropyrimidinase: hydA (LAB08_R32300).
Step 3: 3-Ureidopropionate => beta-Alanine. 3-Ureidopropionate + H2O <=> beta-Alanine + CO2 + Ammonia (R00905, EC 3.5.1.6). Catalysed by beta-ureidopropionase / N-carbamoyl-L-amino-acid hydrolase: LAB08_R32280, LAB08_R42420.
Step 4: New starting compound: Thymine => (R)-5,6-Dihydrothymine. (R)-5,6-Dihydrothymine + NAD+ <=> Thymine + NADH + H+ (R11026, EC 1.3.1.1). Catalysed by dihydropyrimidine dehydrogenase (NAD+) subunit PreT: LAB08_R32310; dihydropyrimidine dehydrogenase (NAD+) subunit PreA: preA.
Step 5: (R)-5,6-Dihydrothymine => (R)-3-Ureidoisobutyrate. (R)-5,6-Dihydrothymine + H2O <=> (R)-3-Ureidoisobutyrate (R03055, EC 3.5.2.2). Catalysed by dihydropyrimidinase: hydA.
Step 6: (R)-3-Ureidoisobutyrate => (R)-3-Amino-2-methylpropanoate. (R)-3-Ureidoisobutyrate + H2O <=> (R)-3-Amino-2-methylpropanoate + CO2 + Ammonia (R04666, EC 3.5.1.6). Catalysed by beta-ureidopropionase / N-carbamoyl-L-amino-acid hydrolase: LAB08_R32280, LAB08_R42420.

Further reactions
* 3-Aminopropanal => beta-Alanine. 3-Aminopropanal + NAD+ + H2O <=> beta-Alanine + NADH + H+ (R00904, EC 1.2.1.3). Catalysed by aldehyde dehydrogenase (NAD+): LAB08_R20710, LAB08_R23590, LAB08_R25290, LAB08_R27920, LAB08_R28060, LAB08_R36320.
* Pantetheine 4'-phosphate <=> Dephospho-CoA. Dephospho-CoA + H2O <=> Pantetheine 4'-phosphate + AMP (R03036, EC 3.6.1.9). Catalysed by nucleoside triphosphate diphosphatase: mazG (LAB08_R46740).
* Acyl-carrier protein => Pantetheine 4'-phosphate + Apo-[acyl-carrier protein]. Acyl-carrier protein + H2O <=> Pantetheine 4'-phosphate + Apo-[acyl-carrier protein] (R01623, EC 3.1.4.14). Catalysed by acyl carrier protein phosphodiesterase: LAB08_R12190.
* Pyruvate => (S)-2-Acetolactate. (S)-2-Acetolactate + CO2 <=> 2 Pyruvate (R00226, EC 2.2.1.6). Catalysed by acetolactate synthase I/II/III large subunit: LAB08_R08800, LAB08_R21330, LAB08_R49230, LAB08_R51920; acetolactate synthase I/III small subunit: ilvN (LAB08_R51910).
* (S)-2-Acetolactate => (R)-2,3-Dihydroxy-3-methylbutanoate. (R)-2,3-Dihydroxy-3-methylbutanoate + NADP+ <=> (S)-2-Acetolactate + NADPH + H+ (R04439, EC 1.1.1.86). Catalysed by ketol-acid reductoisomerase: ilvC (LAB08_R51900).
* (R)-2,3-Dihydroxy-3-methylbutanoate => 3-Methyl-2-oxobutanoic acid. (R)-2,3-Dihydroxy-3-methylbutanoate <=> 3-Methyl-2-oxobutanoic acid + H2O (R04441, EC 4.2.1.9). Catalysed by dihydroxy-acid dehydratase: ilvD (LAB08_R36870), ilvD (LAB08_R57460).
* Pantetheine => Pantetheine 4'-phosphate. ATP + Pantetheine <=> ADP + Pantetheine 4'-phosphate (R02971, EC 2.7.1.33). Catalysed by type III pantothenate kinase: LAB08_R54950.
* N-((R)-Pantothenoyl)-L-cysteine => (R)-4'-Phosphopantothenoyl-L-cysteine. ATP + N-((R)-Pantothenoyl)-L-cysteine <=> ADP + (R)-4'-Phosphopantothenoyl-L-cysteine (R04391, EC 2.7.1.33). Catalysed by type III pantothenate kinase: LAB08_R54950.

Compounds on the reference map, across all species
CoA; Pyruvate; L-Aspartate; Adenosine 3',5'-bisphosphate; L-Cysteine; beta-Alanine; Uracil; 3-Methyl-2-oxobutanoic acid; L-Valine; Acyl-carrier protein; 5,6-Dihydrouracil; (R)-Pantoate; Spermine; Pantetheine; Pantothenate; Dephospho-CoA; 2-Dehydropantoate; (R)-4-Dehydropantoate; (R)-3,3-Dimethylmalate; Pantetheine 4'-phosphate; 3-Ureidopropionate; D-4'-Phosphopantothenate; Apo-[acyl-carrier protein]; N-((R)-Pantothenoyl)-L-cysteine; (R)-2,3-Dihydroxy-3-methylbutanoate; (R)-4'-Phosphopantothenoyl-L-cysteine; 3-Aminopropanal; Pantothenol; (S)-2-Acetolactate; (R)-4-Phosphopantoate

Name of this pathway: Pantothenate and CoA biosynthesis - Pseudomonas izuensis
KEGG pathway piz00770
Class: Metabolism > Metabolism of cofactors and vitamins

Modules complete in this genome
* Valine/isoleucine biosynthesis, pyruvate => valine / 2-oxobutanoate => isoleucine (M00019)
* Pyrimidine degradation, uracil => beta-alanine, thymine => 3-aminoisobutanoate (M00046)
* Pantothenate biosynthesis, valine/L-aspartate => pantothenate (M00119)
* Coenzyme A biosynthesis, pantothenate => CoA (M00120)

Related pathways
* Glycolysis / Gluconeogenesis; Pyrimidine metabolism; Alanine, aspartate and glutamate metabolism; Cysteine and methionine metabolism; Arginine and proline metabolism; beta-Alanine metabolism; Propanoate metabolism
